One subsystem of AGORA2 Massilioclostridium coli DSM 103344, a genome-scale metabolic model of Massilioclostridium coli DSM 103344, version 2.01: 10 reactions and 12 genes.
Reactions are grouped by the subsystem they have in other AGORA2 strains.

1. 3-deoxy-D-arabino-heptulosonate 7-phosphate synthetase, EC 4.1.2.15
   D-Erythrose 4-phosphate + H2O + Phosphoenolpyruvate -> 2-Dehydro-3-deoxy-D-arabino-heptonate 7-phosphate + phosphate  (cytoplasm)
   Genes: BQ2683_RS11345

2. 3-dehydroquinate synthase, EC 4.2.3.4
   2-Dehydro-3-deoxy-D-arabino-heptonate 7-phosphate -> 3-Dehydroquinate + phosphate  (cytoplasm)
   Genes: BQ2683_RS06670

3. 3-dehydroquinate dehydratase, irreversible, EC 4.2.1.10
   3-Dehydroquinate -> 3-Dehydroshikimate + H2O  (cytoplasm)
   Genes: BQ2683_RS02575

4. shikimate dehydrogenase, EC 1.1.1.25
   3-Dehydroshikimate + H+ + NADPH <-> NADP+ + Shikimate  (cytoplasm)
   Genes: BQ2683_RS05485 or BQ2683_RS07310

5. shikimate kinase, EC 2.7.1.71
   ATP + Shikimate -> ADP + H+ + Shikimate 5-phosphate  (cytoplasm)
   Genes: BQ2683_RS05480

6. 3-phosphoshikimate 1-carboxyvinyltransferase, EC 2.5.1.19
   Phosphoenolpyruvate + Shikimate 5-phosphate <-> 5-O-(1-Carboxyvinyl)-3-phosphoshikimate + phosphate  (cytoplasm)
   Genes: BQ2683_RS06665

7. chorismate synthase, EC 4.2.3.5
   5-O-(1-Carboxyvinyl)-3-phosphoshikimate -> chorismate + phosphate  (cytoplasm)
   Genes: BQ2683_RS06660

8. chorismate mutase, EC 5.4.99.5
   chorismate -> Prephenate  (cytoplasm)
   Genes: BQ2683_RS11185

9. prephenate dehydratase, EC 4.2.1.51
   H+ + Prephenate -> CO2 + H2O + keto-phenylpyruvate  (cytoplasm)
   Genes: BQ2683_RS11185

10. Phenylalanine Transaminase, EC 2.6.1.1, 2.6.1.42, 2.6.1.5, 2.6.1.57, 2.6.1.58, 2.6.1.9
   2-Oxoglutarate + L-phenylalanine <-> L-glutamate + keto-phenylpyruvate  (cytoplasm)
   Genes: BQ2683_RS04200 or BQ2683_RS01370 or BQ2683_RS02710

Genes: BQ2683_RS11185, BQ2683_RS06660, BQ2683_RS11345, BQ2683_RS06670, BQ2683_RS02575, BQ2683_RS04200, BQ2683_RS01370, BQ2683_RS02710, BQ2683_RS06665, BQ2683_RS05485, BQ2683_RS07310, BQ2683_RS05480

Subsystem: Phenylalanine metabolism